L-proline degradation into L-glutamate in Fusarium euwallaceae

Class: Amino-acid degradation. Proteins placed by automatic annotation (unreviewed entries).

Sub-pathway: L-glutamate from L-proline
Step 2 of 2: L-glutamate gamma-semialdehyde dehydrogenase (EC 1.2.1.88). Genes: BHE90_008167 (A0A430LNW8), BHE90_007493 (A0A430LQN0), BHE90_007200 (A0A430LRH7), BHE90_005968 (A0A430LV07), BHE90_000091 (A0A430MBH8)
  L-glutamate 5-semialdehyde + NAD(+) + H2O = L-glutamate + NADH + 2 H(+) [RHEA:30235]
